Glycine biosynthesis in Clostridium amylolyticum

Class: Amino-acid biosynthesis. Proteins placed by automatic annotation (unreviewed entries).

Sub-pathway: glycine from L-serine
Step 1 of 1: glycine hydroxymethyltransferase (EC 2.1.2.1). Genes: glyA (SAMN05444401_1265, A0A1M6CWX6)
  (6R)-5,10-methylene-5,6,7,8-tetrahydrofolate + glycine + H2O = (6S)-5,6,7,8-tetrahydrofolate + L-serine [RHEA:15481]
